L-cysteine biosynthesis in Qipengyuania oceanensis

Class: Amino-acid biosynthesis. Proteins placed by automatic annotation (unreviewed entries).

Sub-pathway: L-cysteine from L-serine
Step 2 of 2: cysteine synthase (EC 2.5.1.47). Genes: cysK (GRI48_01420, A0A844YAX6)
  O-acetyl-L-serine + hydrogen sulfide = L-cysteine + acetate [RHEA:14829]
